Folate biosynthesis - Sphingobacterium faecium
KEGG pathway sfae00790
Organism: Sphingobacterium faecium (Prokaryotes > Bacteria > Bacteroidota > Sphingobacterium)
Derived from the reference map by orthology, which does not show that the pathway is active here.
Class: Metabolism > Metabolism of cofactors and vitamins

[Tetrahydrofolate biosynthesis, GTP => THF (module M00126, complete in this genome)]
(1) GTP => Formamidopyrimidine nucleoside triphosphate. GTP + H2O <=> Formamidopyrimidine nucleoside triphosphate (R00428, EC 3.5.4.16). Catalysed by GTP cyclohydrolase IA: folE (MUK51_18210).
(2) Formamidopyrimidine nucleoside triphosphate => 2,5-Diaminopyrimidine nucleoside triphosphate. Formamidopyrimidine nucleoside triphosphate + H2O <=> 2,5-Diaminopyrimidine nucleoside triphosphate + Formate (R05046, EC 3.5.4.16). Catalysed by GTP cyclohydrolase IA: folE.
(3) 2,5-Diaminopyrimidine nucleoside triphosphate <=> 2,5-Diamino-6-(5'-triphosphoryl-3',4'-trihydroxy-2'-oxopentyl)-amino-4-oxopyrimidine (R05048, EC 3.5.4.16). Catalysed by GTP cyclohydrolase IA: folE.
(4) 2,5-Diamino-6-(5'-triphosphoryl-3',4'-trihydroxy-2'-oxopentyl)-amino-4-oxopyrimidine => 7,8-Dihydroneopterin 3'-triphosphate. 7,8-Dihydroneopterin 3'-triphosphate + H2O <=> 2,5-Diamino-6-(5'-triphosphoryl-3',4'-trihydroxy-2'-oxopentyl)-amino-4-oxopyrimidine (R04639, EC 3.5.4.16). Catalysed by GTP cyclohydrolase IA: folE.
(5) 7,8-Dihydroneopterin 3'-triphosphate => Dihydroneopterin phosphate. Reaction R04638. No gene is listed for this step.
(6) Dihydroneopterin phosphate => 7,8-Dihydroneopterin. Reaction R04621. No gene is listed for this step.
  Alternative to steps 5-6: 7,8-Dihydroneopterin 3'-triphosphate => 7,8-Dihydroneopterin. 7,8-Dihydroneopterin 3'-triphosphate + 3 H2O <=> 7,8-Dihydroneopterin + 3 Orthophosphate (R04620, EC 3.1.3.1). Catalysed by alkaline phosphatase: MUK51_10670.
(7) 7,8-Dihydroneopterin => 6-(Hydroxymethyl)-7,8-dihydropterin. 7,8-Dihydroneopterin <=> Glycolaldehyde + 6-(Hydroxymethyl)-7,8-dihydropterin (R03504, EC 4.1.2.25). Catalysed by 7,8-dihydroneopterin aldolase/epimerase/oxygenase: folB (MUK51_11465).
(8) 6-(Hydroxymethyl)-7,8-dihydropterin => 6-Hydroxymethyl-7,8-dihydropterin diphosphate. ATP + 6-(Hydroxymethyl)-7,8-dihydropterin <=> AMP + 6-Hydroxymethyl-7,8-dihydropterin diphosphate (R03503, EC 2.7.6.3). Catalysed by 2-amino-4-hydroxy-6-hydroxymethyldihydropteridine diphosphokinase: folK (MUK51_13395).
(9) From the product of step 7: 6-(Hydroxymethyl)-7,8-dihydropterin => Dihydropteroate. 6-(Hydroxymethyl)-7,8-dihydropterin + 4-Aminobenzoate <=> Dihydropteroate + H2O (R03066, EC 2.5.1.15). Catalysed by dihydropteroate synthase: folP (MUK51_17340).
(10) From the product of step 8: 6-Hydroxymethyl-7,8-dihydropterin diphosphate => Dihydropteroate. 6-Hydroxymethyl-7,8-dihydropterin diphosphate + 4-Aminobenzoate <=> Diphosphate + Dihydropteroate (R03067, EC 2.5.1.15). Catalysed by dihydropteroate synthase: folP.
(11) Dihydropteroate => Dihydrofolate. ATP + Dihydropteroate + L-Glutamate <=> ADP + Orthophosphate + Dihydrofolate (R02237, EC 6.3.2.12, 6.3.2.17). Catalysed by dihydrofolate synthase / folylpolyglutamate synthase: MUK51_00800.
(12) Dihydrofolate <=> Tetrahydrofolate. Tetrahydrofolate + NAD+ <=> Dihydrofolate + NADH + H+ (R00936, EC 1.5.1.3). Catalysed by dihydrofolate reductase: MUK51_14130. Alternatively: Tetrahydrofolate + NADP+ <=> Dihydrofolate + NADPH + H+ (R00939, EC 1.5.1.3). Catalysed by dihydrofolate reductase: MUK51_14130.

[PreQ1 biosynthesis, GTP => 7-Aminomethyl-7-deazaguanine (module M00988, partly present)]
(1) GTP => Formamidopyrimidine nucleoside triphosphate. Reaction R00428 (folE), as in step 1 of module M00126.
(2) Formamidopyrimidine nucleoside triphosphate => 2,5-Diaminopyrimidine nucleoside triphosphate. Reaction R05046 (folE), as in step 2 of module M00126.
(3) 2,5-Diaminopyrimidine nucleoside triphosphate => 2,5-Diamino-6-(5'-triphosphoryl-3',4'-trihydroxy-2'-oxopentyl)-amino-4-oxopyrimidine. Reaction R05048 (folE), as in step 3 of module M00126.
(4) 2,5-Diamino-6-(5'-triphosphoryl-3',4'-trihydroxy-2'-oxopentyl)-amino-4-oxopyrimidine => 7,8-Dihydroneopterin 3'-triphosphate. Reaction R04639 (folE), as in step 4 of module M00126.
(5) 7,8-Dihydroneopterin 3'-triphosphate => 6-Carboxy-5,6,7,8-tetrahydropterin. 7,8-Dihydroneopterin 3'-triphosphate + H2O <=> 6-Carboxy-5,6,7,8-tetrahydropterin + Acetaldehyde + Triphosphate (R09959, EC 4.1.2.50). Catalysed by 6-pyruvoyltetrahydropterin/6-carboxytetrahydropterin synthase: MUK51_18205.
(6) 6-Carboxy-5,6,7,8-tetrahydropterin => 7-Carboxy-7-carbaguanine. 6-Carboxy-5,6,7,8-tetrahydropterin <=> 7-Carboxy-7-carbaguanine + Ammonia (R10002, EC 4.3.99.3). Catalysed by 7-carboxy-7-deazaguanine synthase: MUK51_11625.
(7) 7-Carboxy-7-carbaguanine => 7-Cyano-7-carbaguanine. Reaction R09978. No gene is listed for this step.
(8) 7-Cyano-7-carbaguanine => 7-Aminomethyl-7-carbaguanine. Reaction R07605. No gene is listed for this step.

[Further reactions]
  GTP => 2,5-Diamino-6-(5-phospho-D-ribosylamino)pyrimidin-4(3H)-one. GTP + 4 H2O <=> Formate + 2,5-Diamino-6-(5-phospho-D-ribosylamino)pyrimidin-4(3H)-one + 2 Orthophosphate (R00425, EC 3.5.4.25). Catalysed by 3,4-dihydroxy 2-butanone 4-phosphate synthase / GTP cyclohydrolase II: MUK51_01215.
  7,8-Dihydroneopterin 3'-triphosphate => 6-Pyruvoyltetrahydropterin. 7,8-Dihydroneopterin 3'-triphosphate <=> 6-Pyruvoyltetrahydropterin + Triphosphate (R04286, EC 4.2.3.12). Catalysed by 6-pyruvoyltetrahydropterin/6-carboxytetrahydropterin synthase: MUK51_18205.
  7,8-Dihydroneopterin => 7,8-Dihydroxanthopterin. 7,8-Dihydroneopterin + Oxygen <=> 7,8-Dihydroxanthopterin + Formate + Glycolaldehyde (R11037, EC 1.13.11.81). Catalysed by 7,8-dihydroneopterin aldolase/epimerase/oxygenase: folB.
  7,8-Dihydroneopterin <=> 7,8-Dihydromonapterin (R11073, EC 5.1.99.8). Catalysed by 7,8-dihydroneopterin aldolase/epimerase/oxygenase: folB.
  Dihydrofolate <=> Folate. Dihydrofolate + NAD+ <=> Folate + NADH + H+ (R02235, EC 1.5.1.3). Catalysed by dihydrofolate reductase: MUK51_14130.
  Folate => Tetrahydrofolate. Tetrahydrofolate + 2 NAD+ <=> Folate + 2 NADH + 2 H+ (R00937, EC 1.5.1.3). Catalysed by dihydrofolate reductase: MUK51_14130.
  Tetrahydrofolate <=> THF-L-glutamate. ATP + Tetrahydrofolate + L-Glutamate <=> ADP + Orthophosphate + THF-L-glutamate (R00942, EC 6.3.2.17). Catalysed by dihydrofolate synthase / folylpolyglutamate synthase: MUK51_00800.
  Folate => Tetrahydrofolate. Tetrahydrofolate + 2 NADP+ <=> Folate + 2 NADPH + 2 H+ (R00940, EC 1.5.1.3). Catalysed by dihydrofolate reductase: MUK51_14130.
  Dihydrofolate <=> Folate. Dihydrofolate + NADP+ <=> Folate + NADPH + H+ (R02236, EC 1.5.1.3). Catalysed by dihydrofolate reductase: MUK51_14130.
  Tetrahydrobiopterin => 4a-Hydroxytetrahydrobiopterin. L-Phenylalanine + Tetrahydrobiopterin + Oxygen <=> L-Tyrosine + 4a-Hydroxytetrahydrobiopterin (R07211, EC 1.14.16.1). Catalysed by phenylalanine-4-hydroxylase: MUK51_02430.
  7,8-Dihydrobiopterin => Tetrahydrobiopterin. Tetrahydrobiopterin + NADP+ <=> 7,8-Dihydrobiopterin + NADPH + H+ (R11765, EC 1.5.1.3). Catalysed by dihydrofolate reductase: MUK51_14130.
  Chorismate => 4-Amino-4-deoxychorismate. Chorismate + L-Glutamine <=> 4-Amino-4-deoxychorismate + L-Glutamate (R01716, EC 2.6.1.85). Catalysed by para-aminobenzoate synthetase component I: pabB (MUK51_06925).
  THF-polyglutamate <=> THF-polyglutamate. ATP + THF-polyglutamate(n) + L-Glutamate <=> ADP + Orthophosphate + THF-polyglutamate(n+1) (R04241, EC 6.3.2.17). Catalysed by dihydrofolate synthase / folylpolyglutamate synthase: MUK51_00800.

[Modules complete in this genome]
  Tetrahydrofolate biosynthesis, GTP => THF (M00126)
